Biotin biosynthesis in Psychrobacter immobilis

Class: Cofactor biosynthesis. Proteins placed by automatic annotation (unreviewed entries).

Sub-pathway: 7,8-diaminononanoate from 8-amino-7-oxononanoate (SAM route)
Step 1 of 1: adenosylmethionine--8-amino-7-oxononanoate transaminase (EC 2.6.1.62). Genes: bioA (C8D84_10642, A0A2V2A349)
  (8S)-8-amino-7-oxononanoate + S-adenosyl-L-methionine = S-adenosyl-4-methylsulfanyl-2-oxobutanoate + (7R,8S)-7,8-diammoniononanoate [RHEA:16861]

Sub-pathway: biotin from 7,8-diaminononanoate
Step 1 of 2: dethiobiotin synthase (EC 6.3.3.3). Genes: bioD (C8D84_10643, A0A2V2A2J0)
  (7R,8S)-7,8-diammoniononanoate + CO2 + ATP = (4R,5S)-dethiobiotin + ADP + phosphate + 3 H(+) [RHEA:15805]
  (7R,8S)-8-amino-7-(carboxyamino)nonanoate + ATP = (4R,5S)-dethiobiotin + ADP + phosphate + H(+) [RHEA:63684]
Step 2 of 2: biotin synthase (EC 2.8.1.6). Genes: bioB (C8D84_11249, A0A2V1ZU03)
  (4R,5S)-dethiobiotin + (sulfur carrier)-SH + 2 reduced [2Fe-2S]-[ferredoxin] + 2 S-adenosyl-L-methionine = (sulfur carrier)-H + biotin + 2 5'-deoxyadenosine + 2 L-methionine + 2 oxidized [2Fe-2S]-[ferredoxin] [RHEA:22060]
